EMBL GEMs Salinimicrobium terrae DSM 17865: Lipids
Organism: Salinimicrobium terrae DSM 17865
7 reactions and 7 genes.
The model file names no subsystems; reactions are grouped by the subsystem or pathway that their identifiers have in BiGG, VMH, KEGG or MetaCyc, so a group may be only a fragment of its pathway.

- Acetyl-CoA + Decanoyl CoA ⇌ 3-Oxododecanoyl-CoA + Coenzyme A in the cytosol. Acetyl CoA C acyltransferase  decanoyl CoA (EC 2.3.1.16), encoded by WP_029033848.1.
- Acetyl-CoA + Dodecanoyl CoA n C120CoA ⇌ 3-Oxotetradecanoyl-CoA + Coenzyme A in the cytosol. Acetyl CoA C acyltransferase  dodecanoyl CoA, encoded by WP_029033848.1.
- O2 + 2 2-Methylbutanoyl-CoA → 2 H2O + 2 Trans-2-Methylbut-2-enoyl-CoA in the cytosol. Acyl CoA dehydrogenase  2 methylbutnoyl CoA (EC 1.3.99.2), encoded by WP_029033849.1 or WP_029035710.1.
- Nicotinamide adenine dinucleotide + Decanoyl CoA ⇌ Trans-Dec-2-enoyl-CoA + H+ + Nicotinamide adenine dinucleotide - reduced in the cytosol. Acyl CoA dehydrogenase  decanoyl CoA (EC 1.1.1, 1.3.99.3), encoded by WP_029035414.1.
- Nicotinamide adenine dinucleotide + Dodecanoyl CoA n C120CoA ⇌ H+ + Nicotinamide adenine dinucleotide - reduced + Trans Dodec 2 enoyl CoA in the cytosol. Acyl CoA dehydrogenase  dodecanoyl CoA, encoded by WP_029035414.1.
- Nicotinamide adenine dinucleotide + 3-Hydroxy-2-methylpropanoate → H+ + Nicotinamide adenine dinucleotide - reduced + S Methylmalonate semialdehyde in the cytosol. 3 hydroxyacyl CoA dehydrogenase, encoded by WP_029033847.1.
- Acetyl-CoA + 17 H+ + 6 Malonyl-CoA + 12 Nicotinamide adenine dinucleotide phosphate - reduced → 6 CO2 + 7 Coenzyme A + 5 H2O + 12 Nicotinamide adenine dinucleotide phosphate + Tetradecanoate (n-C14:0) in the cytosol. B-ketoacyl synthetase (n-C14:0) (EC 2.3.1.41), encoded by WP_029033085.1 and WP_029035441.1.

Genes: WP_029033848.1, WP_029033849.1, WP_029035710.1, WP_029035414.1, WP_029033847.1, WP_029033085.1, WP_029035441.1